Pathway: Dorso-ventral axis formation - Siniperca chuatsi (mandarin fish)
KEGG pathway schu04320
Organism: Siniperca chuatsi (mandarin fish) (Eukaryotes > Animals > Fishes > other Teleostei)
Derived from the reference map by orthology, which does not show that the pathway is active here.
Class: Organismal Systems > Development and regeneration

Interactions and regulation (reference wiring, genes placed by orthology)
* Key: -> activation, -| inhibition, => induced expression, =| repressed expression, --- binding, -+- dissociation, ..> indirect effect, -/- lost interaction, ... state change.
* egfra/122866464 [EGFR] -> grb2b
* sos2/122872843 [SOS] --- grb2b
* kras --- grb2b
* kras -> braf
* braf phosphorylates map2k1
* map2k1 phosphorylates mapk1
* mapk1 phosphorylates ets1
* mapk1 -| etv6/etv7

Genes
* spire1a (122864380): spire [K02098]
* spire2 (122875356): spire [K02098]
* 122881835: spire [K02098]
* piwil1 (122876317): piwi-like protein 1 [K02156]
* piwil2 (122876534): piwi-like protein 2 [K02156]
* fmn2b (122867630): LOW QUALITY PROTEIN: formin-2 [K02184]
* fmn2a (122884367): LOW QUALITY PROTEIN: formin-2 [K02184]
* notch1a (122865511): Notch 1 [K02599]
* 122876116: Notch 1 [K02599]
* cpeb1b (122874854): cytoplasmic polyadenylation element-binding protein [K02602]
* cpeb2 (122877296): cytoplasmic polyadenylation element-binding protein [K02602]
* 122880841: cytoplasmic polyadenylation element-binding protein [K02602]
* cpeb3 (122884811): cytoplasmic polyadenylation element-binding protein [K02602]
* cpeb4b (122888036): cytoplasmic polyadenylation element-binding protein [K02602]
* ets1 (122879603): protein C-ets-1 isoform X1 [K02678]
* sos2 (122862135): son of sevenless homolog 2 isoform X1 [K03099]
* 122872843: son of sevenless [K03099]
* etv6 (122871226): transcription factor ETV6 isoform X1 [K03211]
* etv7 (122882419): transcription factor ETV7 isoform X1 [K03211]
* 122866464: LOW QUALITY PROTEIN: melanoma receptor tyrosine-protein kinase-like [K04361; EC 2.7.10.1]
* egfra (122886268): epidermal growth factor receptor isoform X1 [K04361; EC 2.7.10.1]
* grb2b (122869414): growth factor receptor-bound protein 2b [K04364]
* braf (122871272): serine/threonine-protein kinase B-raf isoform X1 [K04365; EC 2.7.11.1]
* map2k1 (122875138): dual specificity mitogen-activated protein kinase kinase 1 [K04368; EC 2.7.12.2]
* mapk1 (122876093): mitogen-activated protein kinase 1 [K04371; EC 2.7.11.24]
* kras (122874834): GTPase KRas isoform X1 [K07827]
* notch2 (122878044): Notch 2 [K20994]
* notch3 (122868736): Notch 3 [K20995]
